# Protein translocation > mitochondrion > inner mitochondrion membrane TIM translocation system > component Tim17

Organism: Erigeron canadensis
Source: MapMan bin assignment (PLAZA 5.0)

Genes assigned to this bin (3):
- ECA234G1215
- ECA236G2912
- ECA240G0152

Identifier: 23.2.3.4
Parent bin: Protein translocation > mitochondrion > inner mitochondrion membrane TIM translocation system
